GMP biosynthesis in Odobenus rosmarus divergens

Class: Purine metabolism. Proteins placed by automatic annotation (unreviewed entries).

Sub-pathway: GMP from XMP (L-Gln route)
Step 1 of 1: GMP synthase (glutamine-hydrolyzing) (EC 6.3.5.2). Genes: GMPS (A0A2U3WU35)
  XMP + L-glutamine + ATP + H2O = GMP + L-glutamate + AMP + diphosphate + 2 H(+) [RHEA:11680]
